L-alanine degradation via dehydrogenase pathway in Companilactobacillus ginsenosidimutans

Class: Amino-acid degradation. Proteins placed by automatic annotation (unreviewed entries).

Sub-pathway: NH(3) and pyruvate from L-alanine
Step 1 of 1: alanine dehydrogenase (EC 1.4.1.1). Genes: ABM34_10665 (A0A0H4QLJ1)
  L-alanine + NAD(+) + H2O = pyruvate + NH4(+) + NADH + H(+) [RHEA:18405]
